EMBL GEMs Thermosediminibacter oceani DSM 16646: Glycine, serine, alanine, and threonine metabolism
Organism: Thermosediminibacter oceani DSM 16646
3 reactions and 2 genes.
The model file names no subsystems; reactions are grouped by the subsystem or pathway that their identifiers have in BiGG, VMH, KEGG or MetaCyc, so a group may be only a fragment of its pathway.

1. HSDx, EC 1.1.1.3
   L-Homoserine + NAD+ <=> L-Aspartate 4-semialdehyde + H+ + NADH  (cytosol)

2. L-allo-Threonine Aldolase, EC 4.1.2.5
   L-Allo-threonine => Acetaldehyde + Glycine  (cytosol)
   Genes: WP_013275483.1

3. Threonine aldolase, EC 4.1.2.5
   L-Threonine => Acetaldehyde + Glycine  (cytosol)
   Genes: WP_013275483.1 or WP_013276791.1